Pathway: Glycine, serine and threonine metabolism - Sanguibacter sp. HDW7
KEGG pathway sanw00260
Organism: Sanguibacter sp. HDW7 (Prokaryotes > Bacteria > Actinomycetota > Sanguibacter)
Derived from the reference map by orthology, which does not show that the pathway is active here.
Class: Metabolism > Amino acid metabolism

[Threonine biosynthesis, aspartate => homoserine => threonine (module M00018, complete in this genome)]
Step 1: L-Aspartate => 4-Phospho-L-aspartate. ATP + L-Aspartate <=> ADP + 4-Phospho-L-aspartate (R00480, EC 2.7.2.4). Catalysed by aspartate kinase: G7063_01565.
Step 2: 4-Phospho-L-aspartate => L-Aspartate 4-semialdehyde. L-Aspartate 4-semialdehyde + Orthophosphate + NADP+ <=> 4-Phospho-L-aspartate + NADPH + H+ (R02291, EC 1.2.1.11). Catalysed by aspartate-semialdehyde dehydrogenase: G7063_01570.
Step 3: L-Aspartate 4-semialdehyde <=> L-Homoserine. L-Homoserine + NAD+ <=> L-Aspartate 4-semialdehyde + NADH + H+ (R01773, EC 1.1.1.3). Catalysed by homoserine dehydrogenase: G7063_10555. Alternatively: L-Homoserine + NADP+ <=> L-Aspartate 4-semialdehyde + NADPH + H+ (R01775, EC 1.1.1.3). Catalysed by homoserine dehydrogenase: G7063_10555.
Step 4: L-Homoserine => O-Phospho-L-homoserine. ATP + L-Homoserine <=> ADP + O-Phospho-L-homoserine (R01771, EC 2.7.1.39). Catalysed by homoserine kinase: G7063_10545.
Step 5: O-Phospho-L-homoserine => L-Threonine. O-Phospho-L-homoserine + H2O <=> L-Threonine + Orthophosphate (R01466, EC 4.2.3.1). Catalysed by threonine synthase: G7063_10550.

[Serine biosynthesis, glycerate-3P => serine (module M00020, complete in this genome)]
Step 1: 3-Phospho-D-glycerate <=> 3-Phosphonooxypyruvate. 3-Phospho-D-glycerate + NAD+ <=> 3-Phosphonooxypyruvate + NADH + H+ (R01513, EC 1.1.1.95). Catalysed by D-3-phosphoglycerate dehydrogenase / 2-oxoglutarate reductase: G7063_01940, serA (G7063_06390).
Step 2: 3-Phosphonooxypyruvate <=> O-Phospho-L-serine. O-Phospho-L-serine + 2-Oxoglutarate <=> 3-Phosphonooxypyruvate + L-Glutamate (R04173, EC 2.6.1.52). Catalysed by phosphoserine aminotransferase: G7063_12025.
Step 3: O-Phospho-L-serine => L-Serine. O-Phospho-L-serine + H2O <=> L-Serine + Orthophosphate (R00582, EC 3.1.3.3). Catalysed by phosphoserine phosphatase: serB (G7063_07005).

[Further reactions]
  Glycine <=> L-Serine. 5,10-Methylenetetrahydrofolate + Glycine + H2O <=> Tetrahydrofolate + L-Serine (R00945, EC 2.1.2.1). Catalysed by glycine hydroxymethyltransferase: G7063_03765.
  L-Serine => Pyruvate. L-Serine <=> Pyruvate + Ammonia (R00220, EC 4.3.1.19). Catalysed by threonine dehydratase: G7063_11445.
  Dihydrolipoylprotein => Lipoylprotein. Dihydrolipoylprotein + NAD+ <=> Lipoylprotein + NADH + H+ (R03815, EC 1.8.1.4). Catalysed by dihydrolipoyl dehydrogenase: lpdA (G7063_08870).
  L-Threonine => 2-Oxobutanoate. L-Threonine <=> 2-Oxobutanoate + Ammonia (R00996, EC 4.3.1.19). Catalysed by threonine dehydratase: G7063_11445.
  L-Serine => L-Tryptophan. L-Serine + Indoleglycerol phosphate <=> L-Tryptophan + D-Glyceraldehyde 3-phosphate + H2O (R02722, EC 4.2.1.20). Catalysed by tryptophan synthase alpha chain: G7063_07270; tryptophan synthase beta chain: trpB (G7063_07265); tryptophan synthase beta chain: G7063_05420.
  D-Glycerate => 2-Phospho-D-glycerate. D-Glycerate + ATP <=> 2-Phospho-D-glycerate + ADP (R08572, EC 2.7.1.165). Catalysed by glycerate 2-kinase: G7063_08820, G7063_14235.
  2-Phospho-D-glycerate <=> 3-Phospho-D-glycerate (R01518, EC 5.4.2.11). Catalysed by 2,3-bisphosphoglycerate-dependent phosphoglycerate mutase: G7063_12665.

[Modules complete in this genome]
  Serine biosynthesis, glycerate-3P => serine (M00020)
  Threonine biosynthesis, aspartate => homoserine => threonine (M00018)
